One subsystem of 2792979.8 (emmamglass/bacterialvaginosis_interactions), a genome-scale metabolic model of Gardnerella swidsinskii: 8 reactions and 6 genes.
The model file names no subsystems; reactions are grouped by the subsystem or pathway that their identifiers have in BiGG, VMH, KEGG or MetaCyc, so a group may be only a fragment of its pathway.
Gene identifiers with a prefix, such as gva:HMPREF0424_1148, appear to be sequence matches in KEGG and can belong to other species.

reaction | equation | compartment | EC | gene rule | PMID
Phosphoglucosamine Mutase | D-Glucosamine phosphate ⇌ D-Glucosamine1-phosphate | cytosol | 5.4.2.10 | gva:HMPREF0424_1148 | -
Glucosamine-1-Phosphate N-Acetyltransferase | Acetyl-CoA + D-Glucosamine1-phosphate → CoA + H+ + N-Acetyl-D-glucosamine1-phosphate | cytosol | 2.3.1.157 | gva:HMPREF0424_1013 | -
Udp-N-Acetylglucosamine Diphosphorylase | N-Acetyl-D-glucosamine1-phosphate + UTP ⇌ PPi + UDP-N-acetylglucosamine | cytosol | 2.7.7.23 | gva:HMPREF0424_1013 | -
Phosphoenolpyruvate:Udp-N-Acetyl-D-Glucosamine 1-Carboxyvinyl-Transferase | UDP-N-acetylglucosamine + Phosphoenolpyruvate → UDP-N-acetylglucosamine enolpyruvate + Phosphate | cytosol | 2.5.1.7 | gva:HMPREF0424_0206 or bcv:Bcav_3260 | -
UDP-N-acetylmuramate:NADP+ oxidoreductase | UDP-MurNAc + NADP ⇌ NADPH + H+ + UDP-N-acetylglucosamine enolpyruvate | cytosol | 1.1.1.158, 1.3.1.98 | gva:HMPREF0424_0240 | -
UDP-N-acetylmuramate:NADP+ oxidoreductase | UDP-MurNAc + NAD ⇌ NADH + H+ + UDP-N-acetylglucosamine enolpyruvate | cytosol | 1.1.1.158, 1.3.1.98 | gva:HMPREF0424_0240 | -
UDP-N-acetyl-D-glucosamine 2-epimerase | UDP-N-acetylglucosamine ⇌ UDP-N-acetyl-D-mannosamine | cytosol | 5.1.3.14 | - | -
chitobiose N-acetylglucosaminohydrolase | Chitobiose + H2O ⇌ 2 N-Acetyl-beta-D-glucosamine | cytosol | 3.2.1.52 | vig:BKP57_05100 | -

Genes: gva:HMPREF0424_0206, bcv:Bcav_3260, gva:HMPREF0424_1148, gva:HMPREF0424_0240, gva:HMPREF0424_1013, vig:BKP57_05100

Subsystem: Amino sugar and nucleotide sugar metabolism